Glycine and Serine Metabolism in Rickettsia amblyommatis Ac37
Subsystem of EMBL GEMs Rickettsia amblyommatis Ac37, a genome-scale metabolic model of Rickettsia amblyommatis Ac37. It holds 3 reactions and 1 gene.
The model file names no subsystems; reactions are grouped by the subsystem or pathway that their identifiers have in BiGG, VMH, KEGG or MetaCyc, so a group may be only a fragment of its pathway.

- L-Alanine + Glyoxylate ⇌ Glycine + Pyruvate in the cytosol. Alanine glyoxylate aminotransferase  irreversible (EC 2.6.1.44), no gene assigned.
- L-Serine + 5,6,7,8-Tetrahydrofolate ⇌ Glycine + H2O + 5,10-Methylenetetrahydrofolate in the cytosol. Glycine hydroxymethyltransferase, reversible (EC 2.1.2.1), encoded by WP_045800057.1.
- Acetyl-CoA + Glycine ⇌ L-2-Amino-3-oxobutanoate + CoA in the cytosol. Glycine C-acetyltransferase (EC 2.3.1.37), no gene assigned.